L-cysteine biosynthesis in Solibacillus silvestris StLB046

Class: Amino-acid biosynthesis. Proteins placed by automatic annotation (unreviewed entries).

Sub-pathway: L-cysteine from L-serine
Step 2 of 2: cysteine synthase (EC 2.5.1.47). Genes: SSIL_0010 (F2F169)
  O-acetyl-L-serine + hydrogen sulfide = L-cysteine + acetate [RHEA:14829]
